Target: Mip
Organism: Rattus norvegicus (translated from human by orthology)
Identifier: P09011
Protein name: Lens fiber major intrinsic protein

Regulation collected from pathway and interaction resources:
- Phosphorylation at Ser227 by Prkaca [HPRD, KEA, PhosphoSite, SIGNOR, phosphoELM; PMID 2176601]; Prkx [HPRD, PhosphoSite, phosphoELM]
- Phosphorylation at Ser229 by Prkaca [HPRD, KEA, PhosphoSite, phosphoELM; PMID 2176601]; Prkx [HPRD, PhosphoSite, phosphoELM]
- Phosphorylation at Ser233 by Prkaca [PhosphoSite]